IMP biosynthesis via de novo pathway in Denitrobaculum tricleocarpae

Class: Purine metabolism. Proteins placed by automatic annotation (unreviewed entries).

Sub-pathway: IMP from 5-formamido-1-(5-phospho-D-ribosyl)imidazole-4-carboxamide
Step 1 of 1: IMP cyclohydrolase (EC 3.5.4.10); phosphoribosylaminoimidazolecarboxamide formyltransferase (EC 2.1.2.3). Genes: purH (FKG95_13680, A0A545TRA2)
  IMP + H2O = 5-formamido-1-(5-phospho-D-ribosyl)imidazole-4-carboxamide [RHEA:18445]
  (6R)-10-formyltetrahydrofolate + 5-amino-1-(5-phospho-beta-D-ribosyl)imidazole-4-carboxamide = 5-formamido-1-(5-phospho-D-ribosyl)imidazole-4-carboxamide + (6S)-5,6,7,8-tetrahydrofolate [RHEA:22192]

Sub-pathway: N(1)-(5-phospho-D-ribosyl)glycinamide from 5-phospho-alpha-D-ribose 1-diphosphate
Step 1 of 2: amidophosphoribosyltransferase (EC 2.4.2.14). Genes: purF (FKG95_11080, A0A545TTZ9)
  5-phospho-beta-D-ribosylamine + L-glutamate + diphosphate = 5-phospho-alpha-D-ribose 1-diphosphate + L-glutamine + H2O [RHEA:14905]
Step 2 of 2: phosphoribosylamine--glycine ligase (EC 6.3.4.13). Genes: purD (FKG95_02280, A0A545U1T7)
  5-phospho-beta-D-ribosylamine + glycine + ATP = N(1)-(5-phospho-beta-D-ribosyl)glycinamide + ADP + phosphate + H(+) [RHEA:17453]

Sub-pathway: N(2)-formyl-N(1)-(5-phospho-D-ribosyl)glycinamide from N(1)-(5-phospho-D-ribosyl)glycinamide (10-formyl THF route)
Step 1 of 1: phosphoribosylglycinamide formyltransferase 1 (EC 2.1.2.2). Genes: purN (FKG95_10925, A0A545TTX3)
  N(1)-(5-phospho-beta-D-ribosyl)glycinamide + (6R)-10-formyltetrahydrofolate = N(2)-formyl-N(1)-(5-phospho-beta-D-ribosyl)glycinamide + (6S)-5,6,7,8-tetrahydrofolate + H(+) [RHEA:15053]

Sub-pathway: 5-amino-1-(5-phospho-D-ribosyl)imidazole from N(2)-formyl-N(1)-(5-phospho-D-ribosyl)glycinamide
Step 1 of 2: phosphoribosylformylglycinamidine synthase (EC 6.3.5.3). Genes: purS (FKG95_11270, A0A545TU32), purL (FKG95_11280, A0A545TU33)
  N(2)-formyl-N(1)-(5-phospho-beta-D-ribosyl)glycinamide + L-glutamine + ATP + H2O = 2-formamido-N(1)-(5-O-phospho-beta-D-ribosyl)acetamidine + L-glutamate + ADP + phosphate + H(+) [RHEA:17129]
Step 1 of 2: phosphoribosylformylglycinamidine synthase (EC 6.3.5.3); glutaminase (EC 3.5.1.2). Genes: purQ (FKG95_11275, A0A545TU39)
  N(2)-formyl-N(1)-(5-phospho-beta-D-ribosyl)glycinamide + L-glutamine + ATP + H2O = 2-formamido-N(1)-(5-O-phospho-beta-D-ribosyl)acetamidine + L-glutamate + ADP + phosphate + H(+) [RHEA:17129]
  L-glutamine + H2O = L-glutamate + NH4(+) [RHEA:15889]
Step 2 of 2: phosphoribosylformylglycinamidine cyclo-ligase (EC 6.3.3.1). Genes: purM (FKG95_10920, A0A545TUR6)
  2-formamido-N(1)-(5-O-phospho-beta-D-ribosyl)acetamidine + ATP = 5-amino-1-(5-phospho-beta-D-ribosyl)imidazole + ADP + phosphate + H(+) [RHEA:23032]

Sub-pathway: 5-amino-1-(5-phospho-D-ribosyl)imidazole-4-carboxylate from 5-amino-1-(5-phospho-D-ribosyl)imidazole (N5-CAIR route)
Step 1 of 2: 5-(carboxyamino)imidazole ribonucleotide synthase (EC 6.3.4.18). Genes: purK (FKG95_05475, A0A545TWW4)
  5-amino-1-(5-phospho-beta-D-ribosyl)imidazole + hydrogencarbonate + ATP = 5-carboxyamino-1-(5-phospho-D-ribosyl)imidazole + ADP + phosphate + 2 H(+) [RHEA:19317]
Step 2 of 2: 5-(carboxyamino)imidazole ribonucleotide mutase (EC 5.4.99.18). Genes: purE (FKG95_05480, A0A545TWV4)
  5-carboxyamino-1-(5-phospho-D-ribosyl)imidazole + H(+) = 5-amino-1-(5-phospho-D-ribosyl)imidazole-4-carboxylate [RHEA:13193]

Sub-pathway: 5-amino-1-(5-phospho-D-ribosyl)imidazole-4-carboxamide from 5-amino-1-(5-phospho-D-ribosyl)imidazole-4-carboxylate
Step 1 of 2: phosphoribosylaminoimidazolesuccinocarboxamide synthase (EC 6.3.2.6). Genes: purC (FKG95_11255, A0A545TU37)
  5-amino-1-(5-phospho-D-ribosyl)imidazole-4-carboxylate + L-aspartate + ATP = (2S)-2-[5-amino-1-(5-phospho-beta-D-ribosyl)imidazole-4-carboxamido]succinate + ADP + phosphate + 2 H(+) [RHEA:22628]
Step 2 of 2: adenylosuccinate lyase (EC 4.3.2.2). Genes: FKG95_11235 (A0A545TU20)
  (2S)-2-[5-amino-1-(5-phospho-beta-D-ribosyl)imidazole-4-carboxamido]succinate = 5-amino-1-(5-phospho-beta-D-ribosyl)imidazole-4-carboxamide + fumarate [RHEA:23920]
  N(6)-(1,2-dicarboxyethyl)-AMP = fumarate + AMP [RHEA:16853]
